Carbohydrate-active enzymes of one genome, by CAZy family (locus or protein name [GenBank protein]).
Glycoside Hydrolases (GH) in 21 proteins; GlycosylTransferases (GT) in 23 proteins; Carbohydrate Esterases (CE) in 3 proteins; Auxiliary Activitys (AA) in 1 proteins; Carbohydrate-Binding Modules (CBM) in 6 proteins

GH3 (2): V4R00_01885 [XBZ13535.1]; V4R00_09030 [XBZ11972.1]
GH5 (1): V4R00_10655 [XBZ12274.1]
GH13 (3): V4R00_02665 [XBZ13683.1]; V4R00_06700 [XBZ14434.1]; V4R00_02655 [XBZ13681.1]
GH15 (1): V4R00_05070 (LegY) [XBZ14125.1]
GH18 (2): V4R00_04115 [XBZ13952.1]; V4R00_02270 [XBZ13608.1]
GH23 (1): V4R00_12790 [XBZ12676.1]
GH23+CBM50+CBM50 (1): V4R00_02240 [XBZ13603.1]
GH23+CBM50+CBM50+CBM50 (1): V4R00_01555 [XBZ13472.1]
GH37 (1): V4R00_14640 [XBZ13016.1]
GH73 (1): V4R00_01685 [XBZ13495.1]
GH102 (2): V4R00_11190 [XBZ12372.1]; V4R00_06790 [XBZ14450.1]
GH103 (2): V4R00_14595 (MltB) [XBZ14723.1]; V4R00_08405 [XBZ11855.1]
GHnc (3): V4R00_08305 [XBZ11836.1]; V4R00_01010 [XBZ13367.1]; V4R00_00505 [XBZ13269.1]
GT2 (6): V4R00_13525 (fragment) [XBZ14717.1]; V4R00_06445 [XBZ14384.1]; V4R00_13510 [XBZ12813.1]; V4R00_13515 [XBZ12814.1]; V4R00_09355 [XBZ12034.1]; V4R00_01030 [XBZ13371.1]
GT4 (4): V4R00_02460 [XBZ13645.1]; V4R00_08245 [XBZ11825.1]; V4R00_08255 [XBZ11827.1]; V4R00_08525 [XBZ11878.1]
GT9 (1): V4R00_07495 [XBZ14581.1]
GT19 (2): V4R00_08275 (LpxB) [XBZ14677.1]; V4R00_01210 (LpxB) [XBZ13406.1]
GT28 (1): V4R00_15105 [XBZ13105.1]
GT30 (1): V4R00_12920 (WaaA) [XBZ12701.1]
GT32 (1): V4R00_11260 (SetA) [XBZ14702.1]
GT51 (2): V4R00_08830 [XBZ11932.1]; V4R00_02625 (PbpC) [XBZ13676.1]
GT88 (2): V4R00_01225 [XBZ13409.1]; V4R00_00615 (Lgt3) [XBZ13291.1]
GT119 (2): V4R00_01195 (RodA) [XBZ13403.1]; V4R00_07090 (FtsW) [XBZ14504.1]
GT121 (1): V4R00_09350 [XBZ12033.1]
CE4 (1): V4R00_02485 [XBZ13650.1]
CE11 (1): V4R00_07055 (LpxC) [XBZ14497.1]
CEnc (1): V4R00_12905 [XBZ12698.1]
AA10+CBM73 (1): V4R00_09710 [XBZ12101.1]
CBM50 (3): V4R00_07515 [XBZ14585.1]; V4R00_06990 [XBZ14484.1]; V4R00_01610 [XBZ13482.1]

This is Legionella pneumophila LEG1122.